Organism: Mus musculus (translated from human by orthology)
Evidence: text mining, prediction, high-throughput screens or automatic expansion of pathway diagrams; not curated as such by hand

Text-mined or predicted regulation:
1. Pak6 (Serine/threonine-protein kinase PAK 6) acts on [this gene product] [REACH; PMID 31219614]
2. Esr1 (Estrogen receptor) regulates transcription of [this gene product] [HTRIdb, PAZAR, DoRothEA confidence D; PMID 18414489]
3. Transcription factors without a cited paper, each regulates transcription of [this gene product]: Cebpa, Ctcf, E2f1, Egr1, Ets1, Fos, Foxp1, Gata3, Hnf4a, Prdm14, Sox2, Stat1, Tfap2c [PAZAR, DoRothEA confidence D]; E2f4, Tp53 [ARACNe-GTEx, PAZAR, DoRothEA confidence D]; Elf5, Mbd3, Nr5a2 [ReMap, DoRothEA confidence D]

Target: Dnpep
Identifier: Q9Z2W0
Protein name: Aspartyl aminopeptidase